L-cysteine biosynthesis in Yoonia vestfoldensis

Class: Amino-acid biosynthesis. Proteins placed by automatic annotation (unreviewed entries).

Sub-pathway: L-cysteine from L-serine
Step 1 of 2: serine O-acetyltransferase (EC 2.3.1.30). Genes: cysE (LOKVESSMR4R_01696, A0A1Y0EC77)
  L-serine + acetyl-CoA = O-acetyl-L-serine + CoA [RHEA:24560]
